MapMan bin: Coenzyme metabolism > biotin biosynthesis > biotin synthase
Species: Zostera marina
Database: MapMan bin assignment (PLAZA 5.0)
Identifier: 7.6.3
Parent bin: Coenzyme metabolism > biotin biosynthesis

Genes assigned to this bin (1):
- Zosma02g07210
